Chlorocyclohexane and chlorobenzene degradation - Lelliottia sp. WB101
KEGG pathway lew00361
Organism: Lelliottia sp. WB101 (Prokaryotes > Bacteria > Enterobacteria > Lelliottia)
Projected from a reference pathway through KEGG orthologs, so not all of it need apply to this organism.
Class: Metabolism > Xenobiotics biodegradation and metabolism

[Reactions]
  2,5-Dichloro-carboxymethylenebut-2-en-4-olide => 2,5-Dichloro-4-oxohex-2-enedioate. 2,5-Dichloro-carboxymethylenebut-2-en-4-olide + H2O <=> 2,5-Dichloro-4-oxohex-2-enedioate (R06835, EC 3.1.1.45). Catalysed by carboxymethylenebutenolidase: DAI21_05440, DAI21_08320.
  cis-2-Chloro-4-carboxymethylenebut-2-en-1,4-olide => 2-Chloromaleylacetate. cis-2-Chloro-4-carboxymethylenebut-2-en-1,4-olide + H2O <=> 2-Chloromaleylacetate (R05511, EC 3.1.1.45). Catalysed by carboxymethylenebutenolidase: DAI21_05440, DAI21_08320.
  trans-4-Carboxymethylenebut-2-en-4-olide => 2-Maleylacetate. trans-4-Carboxymethylenebut-2-en-4-olide + H2O <=> 2-Maleylacetate (R06838, EC 3.1.1.45). Catalysed by carboxymethylenebutenolidase: DAI21_05440, DAI21_08320.
  4-Chlorocatechol => 3-Chloro-cis,cis-muconate. 4-Chlorocatechol + Oxygen <=> 3-Chloro-cis,cis-muconate (R04258, EC 1.13.11.1). Catalysed by catechol 1,2-dioxygenase: catA (DAI21_14220).
  cis-4-Carboxymethylenebut-2-en-4-olide => 2-Maleylacetate. cis-4-Carboxymethylenebut-2-en-4-olide + H2O <=> 2-Maleylacetate (R03893, EC 3.1.1.45). Catalysed by carboxymethylenebutenolidase: DAI21_05440, DAI21_08320.
  3-Chloro-cis,cis-muconate => Protoanemonin. 3-Chloro-cis,cis-muconate <=> Protoanemonin + Hydrochloric acid + CO2 (R05390, EC 5.5.1.1). Catalysed by muconate cycloisomerase: DAI21_14210.
  Protoanemonin => cis-Acetylacrylate. Protoanemonin + H2O <=> cis-Acetylacrylate (R05510, EC 3.1.1.45). Catalysed by carboxymethylenebutenolidase: DAI21_05440, DAI21_08320.
  Tetrachlorocatechol => Tetrachloro-cis,cis-muconate. Tetrachlorocatechol + Oxygen <=> Tetrachloro-cis,cis-muconate (R09134, EC 1.13.11.1). Catalysed by catechol 1,2-dioxygenase: catA.
  2,3,5-Trichlorodienelactone => 2,3,5-Trichloromaleylacetate. 2,3,5-Trichlorodienelactone + H2O <=> 2,3,5-Trichloromaleylacetate (R09136, EC 3.1.1.45). Catalysed by carboxymethylenebutenolidase: DAI21_05440, DAI21_08320.
